Molybdopterin biosynthesis in Marinobacter vinifirmus

Class: Cofactor biosynthesis. Proteins placed by automatic annotation (unreviewed entries).

Member: molybdopterin synthase (EC 2.8.1.12). Genes: B9Q17_12070 (A0A259VZM5)
  2 [molybdopterin-synthase sulfur-carrier protein]-C-terminal-Gly-aminoethanethioate + cyclic pyranopterin phosphate + H2O = molybdopterin + 2 [molybdopterin-synthase sulfur-carrier protein]-C-terminal Gly-Gly + 2 H(+) [RHEA:26333]
Member: molybdopterin molybdotransferase (EC 2.10.1.1). Genes: B9Q17_12080 (A0A7Z1DTT4), B9Q17_06970 (A0A7Z1IKX6)
  adenylyl-molybdopterin + molybdate = Mo-molybdopterin + AMP + H(+) [RHEA:35047]
Member: GTP 3',8-cyclase (EC 4.1.99.22). Genes: moaA (B9Q17_13905, A0A7Z1DX63)
  GTP + AH2 + S-adenosyl-L-methionine = (8S)-3',8-cyclo-7,8-dihydroguanosine 5'-triphosphate + 5'-deoxyadenosine + L-methionine + A + H(+) [RHEA:49576]
Member: cyclic pyranopterin monophosphate synthase (EC 4.6.1.17). Genes: moaC (B9Q17_15730, A0A7Z1IN82)
  (8S)-3',8-cyclo-7,8-dihydroguanosine 5'-triphosphate = cyclic pyranopterin phosphate + diphosphate [RHEA:49580]
Other members. Genes: B9Q17_12075 (A0A259VZM1), B9Q17_12085 (A0A7Z1ILT8)
